Organism: Geodermatophilus telluris. Proteins placed by automatic annotation (unreviewed entries).

Sub-pathway: dimethylallyl diphosphate from (2E)-4-hydroxy-3-methylbutenyl diphosphate
Step 1 of 1: 4-hydroxy-3-methylbut-2-enyl diphosphate reductase (EC 1.17.7.4). Genes: ispH (SAMN05660690_1749, A0A1G6M9S6)
  dimethylallyl diphosphate + 2 oxidized [2Fe-2S]-[ferredoxin] + H2O = (2E)-4-hydroxy-3-methylbut-2-enyl diphosphate + 2 reduced [2Fe-2S]-[ferredoxin] + 2 H(+) [RHEA:24825]
  isopentenyl diphosphate + 2 oxidized [2Fe-2S]-[ferredoxin] + H2O = (2E)-4-hydroxy-3-methylbut-2-enyl diphosphate + 2 reduced [2Fe-2S]-[ferredoxin] + 2 H(+) [RHEA:24488]

Sub-pathway: dimethylallyl diphosphate from isopentenyl diphosphate
Step 1 of 1: isopentenyl-diphosphate Delta-isomerase (EC 5.3.3.2). Genes: idi (SAMN05660690_2105, A0A1G6MZB4)
  isopentenyl diphosphate = dimethylallyl diphosphate [RHEA:23284]

Pathway: dimethylallyl diphosphate biosynthesis (isoprenoid biosynthesis) in Geodermatophilus telluris.
